Organism: Oropetium thomaeum
Source: MapMan bin assignment (PLAZA 5.0)

Genes assigned to this bin (3):
- Ot_Chr10_g24152
- Ot_Chr2_g05618
- Ot_Chr9_g20364

MapMan bin: Solute transport > carrier-mediated transport > IT superfamily > DASS family > dicarboxylate:malate antiporter (DIT)
Identifier: 24.2.7.1.2
Parent bin: Solute transport > carrier-mediated transport > IT superfamily > DASS family
